# Cell cycle organisation > mitosis and meiosis > meiotic recombination > meiotic initiation

Organism: Magnolia biondii
Source: MapMan bin assignment (PLAZA 5.0)

Cell cycle organisation > mitosis and meiosis > meiotic recombination > meiotic initiation > transcription factor (MMD1/DUET) (1):
MBI13_g04214_MAGBIO

Cell cycle organisation > mitosis and meiosis > meiotic recombination > meiotic initiation > homolog pairing factor (ASY1) (3):
- MBI06_g32743_MAGBIO
- MBI06_g20299_MAGBIO
- MBI06_g46773_MAGBIO

Cell cycle organisation > mitosis and meiosis > meiotic recombination > meiotic initiation > chromosome axis protein (ASY3) (2):
MBI18_g03842_MAGBIO, MBI19_g04828_MAGBIO

Cell cycle organisation > mitosis and meiosis > meiotic recombination > meiotic initiation > chromosome axis protein (ASY4) (1):
- MBI09_g12165_MAGBIO

Identifier: 13.3.5.1
Parent bin: Cell cycle organisation > mitosis and meiosis > meiotic recombination
Child terms with annotated genes: Cell cycle organisation > mitosis and meiosis > meiotic recombination > meiotic initiation > transcription factor (MMD1/DUET) (1); Cell cycle organisation > mitosis and meiosis > meiotic recombination > meiotic initiation > homolog pairing factor (ASY1) (3); Cell cycle organisation > mitosis and meiosis > meiotic recombination > meiotic initiation > chromosome axis protein (ASY3) (2); Cell cycle organisation > mitosis and meiosis > meiotic recombination > meiotic initiation > chromosome axis protein (ASY4) (1)
